Pathway: Lysine degradation - Caenibius sp. WL
KEGG pathway caen00310
Organism: Caenibius sp. WL (Prokaryotes > Bacteria > Alphaproteobacteria > Caenibius)
Derived from the reference map by orthology, which does not show that the pathway is active here.
Only part of this genome's gene assignments is listed here.
Class: Metabolism > Amino acid metabolism

Reactions
  5-Oxopentanoate <=> Glutarate. 5-Oxopentanoate + NAD+ + H2O <=> Glutarate + NADH + H+ (R02401, EC 1.2.1.20). Catalysed by succinate-semialdehyde dehydrogenase / glutarate-semialdehyde dehydrogenase: K5X80_06400, K5X80_06745.
  Crotonoyl-CoA => (S)-3-Hydroxybutanoyl-CoA. (S)-3-Hydroxybutanoyl-CoA <=> Crotonoyl-CoA + H2O (R03026, EC 4.2.1.17). Catalysed by enoyl-CoA hydratase: K5X80_15900.
  Acetoacetyl-CoA => Acetyl-CoA. 2 Acetyl-CoA <=> CoA + Acetoacetyl-CoA (R00238, EC 2.3.1.9). Catalysed by acetyl-CoA C-acetyltransferase: bktB (K5X80_02805), K5X80_09665, bktB (K5X80_12845), K5X80_14625, K5X80_14665, K5X80_14845.
  [Dihydrolipoyllysine-residue succinyltransferase] S-glutaryldihydrolipoyllysine => Glutaryl-CoA. Glutaryl-CoA + Enzyme N6-(dihydrolipoyl)lysine <=> CoA + [Dihydrolipoyllysine-residue succinyltransferase] S-glutaryldihydrolipoyllysine (R02571, EC 2.3.1.61). Catalysed by 2-oxoglutarate dehydrogenase E2 component (dihydrolipoamide succinyltransferase): odhB (K5X80_08300).
  Enzyme N6-(dihydrolipoyl)lysine => Enzyme N6-(lipoyl)lysine. Enzyme N6-(dihydrolipoyl)lysine + NAD+ <=> Enzyme N6-(lipoyl)lysine + NADH + H+ (R07618, EC 1.8.1.4). Catalysed by dihydrolipoyl dehydrogenase: lpdA (K5X80_08295), lpdA (K5X80_10295), lpdA (K5X80_12850).
  (S)-5-Amino-3-oxohexanoic acid => Acetoacetate + L-3-Aminobutyryl-CoA. (S)-5-Amino-3-oxohexanoic acid + Acetyl-CoA <=> L-3-Aminobutyryl-CoA + Acetoacetate (R10564, EC 2.3.1.247). Catalysed by 3-keto-5-aminohexanoate cleavage enzyme: K5X80_06370.
  4-Trimethylammoniobutanal => 4-Trimethylammoniobutanoate. 4-Trimethylammoniobutanal + NAD+ + H2O <=> 4-Trimethylammoniobutanoate + NADH + H+ (R03283, EC 1.2.1.3). Catalysed by aldehyde dehydrogenase (NAD+): K5X80_05215, K5X80_12720.
